LPS lipid A biosynthesis in Corynebacterium urogenitale

Class: Bacterial outer membrane biogenesis. Proteins placed by automatic annotation (unreviewed entries).

Member: glucosamine-1-phosphate N-acetyltransferase (EC 2.3.1.157); UDP-N-acetylglucosamine diphosphorylase (EC 2.7.7.23). Genes: glmU (CUROG_07505, A0A5J6ZDA1)
  alpha-D-glucosamine 1-phosphate + acetyl-CoA = N-acetyl-alpha-D-glucosamine 1-phosphate + CoA + H(+) [RHEA:13725]
  N-acetyl-alpha-D-glucosamine 1-phosphate + UTP + H(+) = UDP-N-acetyl-alpha-D-glucosamine + diphosphate [RHEA:13509]
